Pyruvate metabolism in Fournierella massiliensis DSM 100451
Subsystem of AGORA2 Fournierella massiliensis DSM 100451, a genome-scale metabolic model of Fournierella massiliensis DSM 100451, version 2.01. It holds 15 reactions and 19 genes.

1. aldehyde dehydrogenase (aminoacetaldehyde, nad[c]), EC 1.2.1.3
   Aminoacetaldehyde + H2O + NAD+ ⇌ Glycine + 2 H+ + NADH  (cytosol)
   Genes: BN3267_RS01705

2. acetaldehyde dehydrogenase (acetylating), EC 1.2.1.10
   Acetaldehyde + CoA + NAD+ ⇌ Acetyl-CoA + H+ + NADH  (cytosol)
   Genes: (BN3267_RS10315 or BN3267_RS10255 or BN3267_RS10290 or BN3267_RS09840) or (BN3267_RS10175 or BN3267_RS10290 or BN3267_RS09840)

3. Acetyl-CoA:carbon-dioxide ligase (ADP-forming), EC 6.4.1.2
   Acetyl-CoA + Carboxybiotin-carboxyl-carrier protein → Holocarboxylase (biotin covalent bound to Lys residue of apoC) + Malonyl-CoA  (cytosol)
   Genes: BN3267_RS14210 and BN3267_RS14205

4. Pyruvate-flavodoxin oxidoreductase (EC 1.2.7.-), EC 1.2.7.1
   Acetyl-CoA + CO2 + Reduced ferredoxin ⇌ CoA + Oxidized ferredoxin + H+ + Pyruvate  (cytosol)
   Genes: BN3267_RS04660

5. pyruvate formate lyase, EC 2.3.1.54
   CoA + Pyruvate → Acetyl-CoA + Formate  (cytosol)
   Genes: BN3267_RS08985 or BN3267_RS08980 or BN3267_RS10185

6. acetate kinase, EC 2.7.2.1
   Acetate + ATP ⇌ Acetyl phosphate + ADP  (cytosol)
   Genes: BN3267_RS03045

7. alcohol dehydrogenase (glycerol), EC 1.1.1.1
   D-Glyceraldehyde + H+ + NADH ⇌ Glycerol + NAD+  (cytosol)
   Genes: BN3267_RS09840 or BN3267_RS10290 or BN3267_RS10175

8. alcohol dehydrogenase Propanal
   H+ + NADH + Propanal ⇌ NAD+ + 1-Propanol  (cytosol)
   Genes: BN3267_RS10175 or BN3267_RS10290 or BN3267_RS09840

9. Dihydroxyacetone phosphotransferase, EC 2.7.1.121
   glycerone + Phosphoenolpyruvate → Dihydroxyacetone phosphate + Pyruvate  (cytosol)
   Genes: BN3267_RS17515

10. Methylglyoxal Synthase, EC 4.2.3.3
   Dihydroxyacetone phosphate → methylglyoxal + phosphate  (cytosol)
   Genes: BN3267_RS08695

11. Lactoylglutathione Lyase, EC 4.4.1.5
   Reduced glutathione + methylglyoxal → (R)-S-lactoylglutathionate(1-)  (cytosol)
   Genes: BN3267_RS10600

12. L-Lactate dehydrogenase, irreversible
   2 Ferricytochrome c + L-lactate → 2 Ferrocytochrome C + 2 H+ + Pyruvate  (cytosol)
   Genes: BN3267_RS05175

13. L-Lactate dehydrogenase (ubiquinone), EC 1.1.2.3
   L-lactate + Ubiquinone-8 → Pyruvate + Ubiquinol-8  (cytosol)
   Genes: BN3267_RS05035 or BN3267_RS05175

14. L-Lactate dehydrogenase (menaquinone), EC 1.1.2.3
   L-lactate + Menaquinone 8 → Menaquinol 8 + Pyruvate  (cytosol)
   Genes: BN3267_RS05035 or BN3267_RS05175

15. Malic Enzyme (NADP), EC 1.1.1.40
   L-malate + NADP+ → CO2 + NADPH + Pyruvate  (cytosol)
   Genes: BN3267_RS10890